# DNA damage response > homologous recombination repair (HR)

Organism: Gossypium hirsutum
Source: MapMan bin assignment (PLAZA 5.0)

DNA damage response > homologous recombination repair (HR) > BRCA1-BARD1 DNA-damage response heterodimer (12):
- Gohir.D01G116400
- Gohir.A06G133900
- Gohir.D08G032300
- Gohir.A02G073500
- Gohir.A05G317471
- Gohir.A01G128300
- Gohir.A06G082500
- Gohir.A12G075500
- Gohir.D01G047300
- Gohir.A01G060800
- Gohir.D07G211000
- Gohir.A07G205000

DNA damage response > homologous recombination repair (HR) > BRCC DNA-damage response complex (11):
Gohir.A01G111000, Gohir.A04G095400, Gohir.A05G036800, Gohir.A05G043700, Gohir.A06G084300, Gohir.A06G112600, Gohir.D01G097700, Gohir.D04G135300, Gohir.D05G038300, Gohir.D05G045300, Gohir.D06G117200

DNA damage response > homologous recombination repair (HR) > DNA resection MRE11-RAD50-NBS1 (MRN) complex (8):
- Gohir.A04G025700
- Gohir.A12G053000
- Gohir.D12G051500
- Gohir.A02G019100
- Gohir.D02G022400
- Gohir.A04G026000
- Gohir.D05G362100
- Gohir.D01G056400

DNA damage response > homologous recombination repair (HR) > exonuclease (EXO1) (4):
Gohir.A09G051500, Gohir.A10G032600, Gohir.D09G052500, Gohir.D10G033300

DNA damage response > homologous recombination repair (HR) > repair factor (MDC1) (6):
Gohir.D08G080000, Gohir.D10G165600, Gohir.A08G071800, Gohir.D02G051500, Gohir.A02G045500, Gohir.A10G102045

DNA damage response > homologous recombination repair (HR) > Smc5-Smc6 complex (21):
- Gohir.A05G066732
- Gohir.D05G069400
- Gohir.D03G133200
- Gohir.D13G161900
- Gohir.A01G061000
- Gohir.D03G090201
- Gohir.A10G029200
- Gohir.A12G197800
- Gohir.A13G157100
- Gohir.D03G139000
- Gohir.D11G219801
- Gohir.D01G016700
- Gohir.D01G114900
- Gohir.D01G047500
- Gohir.D12G200300
- Gohir.D07G156701
- Gohir.A03G029500
- Gohir.A01G016600
- Gohir.D10G029700
- Gohir.A01G127200
- Gohir.A03G035066

DNA damage response > homologous recombination repair (HR) > ssDNA endonuclease (COM1/SAE2) (2):
Gohir.A11G160200, Gohir.D11G166400

DNA damage response > homologous recombination repair (HR) > single-strand annealing (SSA) pathway (6):
- Gohir.A05G098300
- Gohir.A07G093400
- Gohir.D07G098000
- Gohir.D05G098400
- Gohir.A13G091600
- Gohir.D13G086900

Identifier: 14.3
Parent bin: DNA damage response
Child terms with annotated genes: DNA damage response > homologous recombination repair (HR) > BRCA1-BARD1 DNA-damage response heterodimer (12); DNA damage response > homologous recombination repair (HR) > BRCC DNA-damage response complex (11); DNA damage response > homologous recombination repair (HR) > DNA resection MRE11-RAD50-NBS1 (MRN) complex (8); DNA damage response > homologous recombination repair (HR) > exonuclease (EXO1) (4); DNA damage response > homologous recombination repair (HR) > repair factor (MDC1) (6); DNA damage response > homologous recombination repair (HR) > Smc5-Smc6 complex (21); DNA damage response > homologous recombination repair (HR) > ssDNA endonuclease (COM1/SAE2) (2); DNA damage response > homologous recombination repair (HR) > single-strand annealing (SSA) pathway (6)
